Peptidoglycan biosynthesis in Geomonas terrae

Class: Cell wall biogenesis. Proteins placed by automatic annotation (unreviewed entries).

Member: D-alanine--D-alanine ligase (EC 6.3.2.4). Genes: ddl (E4633_01395, A0A4S1CKA8)
  2 D-alanine + ATP = D-alanyl-D-alanine + ADP + phosphate + H(+) [RHEA:11224]
Member: UDP-N-acetylmuramate dehydrogenase (EC 1.3.1.98). Genes: murB (E4633_12965, A0A4S1CDZ8), murB (E4633_01400, A0A4V3P044)
  UDP-N-acetyl-alpha-D-muramate + NADP(+) = UDP-N-acetyl-3-O-(1-carboxyvinyl)-alpha-D-glucosamine + NADPH + H(+) [RHEA:12248]
Member: glutamate racemase (EC 5.1.1.3). Genes: murI (E4633_02515, A0A4S1CM94)
  L-glutamate = D-glutamate [RHEA:12813]
Member: UDP-N-acetylmuramoyl-L-alanine--D-glutamate ligase (EC 6.3.2.9). Genes: murD (E4633_01420, A0A4S1CLP4)
  UDP-N-acetyl-alpha-D-muramoyl-L-alanine + D-glutamate + ATP = UDP-N-acetyl-alpha-D-muramoyl-L-alanyl-D-glutamate + ADP + phosphate + H(+) [RHEA:16429]
Member: UDP-N-acetylglucosamine 1-carboxyvinyltransferase (EC 2.5.1.7). Genes: murA (E4633_05895, A0A4S1CMD7)
  phosphoenolpyruvate + UDP-N-acetyl-alpha-D-glucosamine = UDP-N-acetyl-3-O-(1-carboxyvinyl)-alpha-D-glucosamine + phosphate [RHEA:18681]
Member: UDP-N-acetylmuramate--L-alanine ligase (EC 6.3.2.8). Genes: murC (E4633_01405, A0A4S1CKR9)
  UDP-N-acetyl-alpha-D-muramate + L-alanine + ATP = UDP-N-acetyl-alpha-D-muramoyl-L-alanine + ADP + phosphate + H(+) [RHEA:23372]
Member: UDP-N-acetylmuramoyl-L-alanyl-D-glutamate--2,6-diaminopimelate ligase (EC 6.3.2.13). Genes: murE (E4633_01435, A0A4S1CKF4)
  UDP-N-acetyl-alpha-D-muramoyl-L-alanyl-D-glutamate + meso-2,6-diaminopimelate + ATP = UDP-N-acetyl-alpha-D-muramoyl-L-alanyl-gamma-D-glutamyl-meso-2,6-diaminopimelate + ADP + phosphate + H(+) [RHEA:23676]
Member: peptidoglycan glycosyltransferase (EC 2.4.99.28). Genes: rodA (E4633_10025, A0A4S1CGC2), ftsW (E4633_01415, A0A4S1CKC8), E4633_06845 (A0A4V3P0D6), E4633_03190 (A0A4V6R3P6)
  [GlcNAc-(1->4)-Mur2Ac(oyl-L-Ala-gamma-D-Glu-L-Lys-D-Ala-D-Ala)](n)-di-trans,octa-cis-undecaprenyl diphosphate + beta-D-GlcNAc-(1->4)-Mur2Ac(oyl-L-Ala-gamma-D-Glu-L-Lys-D-Ala-D-Ala)-di-trans,octa-cis-undecaprenyl diphosphate = [GlcNAc-(1->4)-Mur2Ac(oyl-L-Ala-gamma-D-Glu-L-Lys-D-Ala-D-Ala)](n+1)-di-trans,octa-cis-undecaprenyl diphosphate + di-trans,octa-cis-undecaprenyl diphosphate + H(+) [RHEA:23708]
Member: UDP-N-acetylmuramoyl-tripeptide--D-alanyl-D-alanine ligase (EC 6.3.2.10). Genes: murF (E4633_01430, A0A4S1CKA4)
  D-alanyl-D-alanine + UDP-N-acetyl-alpha-D-muramoyl-L-alanyl-gamma-D-glutamyl-meso-2,6-diaminopimelate + ATP = UDP-N-acetyl-alpha-D-muramoyl-L-alanyl-gamma-D-glutamyl-meso-2,6-diaminopimeloyl-D-alanyl-D-alanine + ADP + phosphate + H(+) [RHEA:28374]
Member: phospho-N-acetylmuramoyl-pentapeptide-transferase (EC 2.7.8.13). Genes: mraY (E4633_01425, A0A4S1CKB3)
  UDP-N-acetyl-alpha-D-muramoyl-L-alanyl-gamma-D-glutamyl-meso-2,6-diaminopimeloyl-D-alanyl-D-alanine + di-trans,octa-cis-undecaprenyl phosphate = di-trans,octa-cis-undecaprenyl diphospho-N-acetyl-alpha-D-muramoyl-L-alanyl-D-glutamyl-meso-2,6-diaminopimeloyl-D-alanyl-D-alanine + UMP [RHEA:28386]
Member: undecaprenyldiphospho-muramoylpentapeptide beta-N-acetylglucosaminyltransferase (EC 2.4.1.227). Genes: murG (E4633_01410, A0A4S1CKA5)
  di-trans,octa-cis-undecaprenyl diphospho-N-acetyl-alpha-D-muramoyl-L-alanyl-D-glutamyl-meso-2,6-diaminopimeloyl-D-alanyl-D-alanine + UDP-N-acetyl-alpha-D-glucosamine = di-trans,octa-cis-undecaprenyl diphospho-[N-acetyl-alpha-D-glucosaminyl-(1->4)]-N-acetyl-alpha-D-muramoyl-L-alanyl-D-glutamyl-meso-2,6-diaminopimeloyl-D-alanyl-D-alanine + UDP + H(+) [RHEA:31227]
Other members. Genes: E4633_20105 (A0A4S1C9H3), E4633_17475 (A0A4S1CC92), murJ (E4633_12165, A0A4S1CCI2), E4633_13110 (A0A4S1CCX6), E4633_15585 (A0A4V3NZH8)
